Protein ubiquitination in Fukomys damarensis

Class: Protein modification. Proteins placed by automatic annotation (unreviewed entries).

Member: non-specific serine/threonine protein kinase (EC 2.7.11.1). Genes: H920_05839 (A0A091DQX4)
  L-seryl-[protein] + ATP = O-phospho-L-seryl-[protein] + ADP + H(+) [RHEA:17989]
  L-threonyl-[protein] + ATP = O-phospho-L-threonyl-[protein] + ADP + H(+) [RHEA:46608]
Member: small monomeric GTPase (EC 3.6.5.2). Genes: H920_03803 (A0A091DWX5), H920_02974 (A0A091DZP5)
  GTP + H2O = GDP + phosphate + H(+) [RHEA:19669]
Other members. Genes: H920_20531 (A0A091CI53), H920_19982 (A0A091CJ64), H920_20128 (A0A091CM17), H920_20504 (A0A091CM99), H920_18485 (A0A091CMW1), H920_19727 (A0A091CMX0), H920_20135 (A0A091CN03), H920_20150 (A0A091CN16), H920_20008 (A0A091CNB4), H920_18200 (A0A091CNC5), H920_18165 (A0A091CNE2), H920_17990 (A0A091CNQ4), H920_19462 (A0A091CNQ5), H920_19523 (A0A091CPD7), H920_18837 (A0A091CQ33), H920_18792 (A0A091CQ56), H920_17188 (A0A091CQG7), H920_18549 (A0A091CQQ9), H920_18105 (A0A091CQS6), H920_18419 (A0A091CQX6), H920_16942 (A0A091CR49), H920_18385 (A0A091CR73), H920_17870 (A0A091CRA7), H920_18747 (A0A091CRB5), H920_17571 (A0A091CS20), H920_16269 (A0A091CSM9), H920_17286 (A0A091CSR9), H920_15730 (A0A091CTU3), H920_17101 (A0A091CUU3), H920_16757 (A0A091CUZ9), H920_16722 (A0A091CV16), H920_15031 (A0A091CV41), H920_15157 (A0A091CVD9), H920_14823 (A0A091CVG3), H920_15983 (A0A091CVL9), H920_14692 (A0A091CW32), H920_16181 (A0A091CX72), H920_14010 (A0A091CXK1), H920_14060 (A0A091CXP8), H920_14866 (A0A091CY57), H920_14785 (A0A091CYN7), H920_15453 (A0A091CYZ9), H920_13563 (A0A091CZ08), H920_14116 (A0A091D0G5), H920_14934 (A0A091D0R3), H920_14994 (A0A091D0U7), H920_14268 (A0A091D1H2), H920_14016 (A0A091D2V4), H920_13100 (A0A091D3J0), H920_13259 (A0A091D492), H920_11664 (A0A091D4A0), H920_12716 (A0A091D4C9), H920_11286 (A0A091D5E3), H920_13093 (A0A091D5P8), H920_11031 (A0A091D5U4), H920_12717 (A0A091D5X3), RNF8 (H920_11608, A0A091D7C4), H920_11527 (A0A091D7S7), H920_19702 (A0A091D7T8), H920_11341 (A0A091D872), H920_11994 (A0A091D8L6), H920_10106 (A0A091D8N2), H920_11166 (A0A091D8Q6), H920_19400 (A0A091D8T7), H920_10047 (A0A091D8V2), H920_11460 (A0A091D9I7), H920_09761 (A0A091D9M2), H920_18884 (A0A091DAB6), H920_18663 (A0A091DB29), H920_10278 (A0A091DBG2), H920_10973 (A0A091DBJ7), H920_10749 (A0A091DBJ8), H920_09136 (A0A091DBL3), H920_09059 (A0A091DEE6), H920_09980 (A0A091DEF4), H920_17514 (A0A091DEF8), H920_17280 (A0A091DEZ7), H920_08852 (A0A091DF90), H920_17137 (A0A091DFB6), H920_07689 (A0A091DFH1), H920_17001 (A0A091DFK7), H920_09311 (A0A091DFM1), H920_07598 (A0A091DFR4), H920_07484 (A0A091DFX0), H920_09080 (A0A091DG31), H920_08015 (A0A091DHT1), H920_08470 (A0A091DHY9), H920_06855 (A0A091DI70), H920_08593 (A0A091DI73), H920_06715 (A0A091DI77), H920_07750 (A0A091DIF7), H920_07512 (A0A091DJ10), H920_07431 (A0A091DJ87), H920_07298 (A0A091DJQ1), H920_06183 (A0A091DJU7), H920_07148 (A0A091DJZ2), H920_15416 (A0A091DKE4), H920_07883 (A0A091DKJ1), H920_07787 (A0A091DKK4), H920_15124 (A0A091DL58), H920_06748 (A0A091DL91), H920_06804 (A0A091DMU4), H920_04103 (A0A091DQV9), H920_05599 (A0A091DR78), H920_04948 (A0A091DR84), H920_05817 (A0A091DRB0), H920_05773 (A0A091DRD9), H920_03757 (A0A091DRJ1), H920_04806 (A0A091DRV3), H920_03716 (A0A091DS87), H920_04573 (A0A091DU53), H920_02893 (A0A091DU72), H920_04128 (A0A091DVY8), H920_03650 (A0A091DWV1), H920_03617 (A0A091DX83), H920_03552 (A0A091DXK8), H920_02190 (A0A091DZ95), H920_10530 (A0A091DZC1), H920_02737 (A0A091DZZ8), H920_01802 (A0A091E0E9), H920_02375 (A0A091E0F5), H920_01499 (A0A091E184), H920_02303 (A0A091E198), H920_09531 (A0A091E1Y9), H920_01625 (A0A091E2P1), H920_08742 (A0A091E452), H920_08733 (A0A091E485), H920_07724 (A0A091E6U5), H920_00159 (A0A091E741), H920_07460 (A0A091E7Q2), H920_06672 (A0A091E9N7), H920_05997 (A0A091EBE1), RNF168 (H920_05304, A0A091ECS8), H920_03371 (A0A091EIF2), H920_03106 (A0A091EIZ1), H920_00243 (A0A091ERB0), H920_00283 (A0A091ERE1)
